A KEGG organism pathway
Organism: Treponema brennaborense (Prokaryotes > Bacteria > Spirochaetota > Treponema)
Genes are placed on KEGG's reference pathway by orthology. The organism may not use every step.
Only part of this genome's gene assignments is listed here.

Reactions:
* L-Tyrosine <=> 3-(4-Hydroxyphenyl)pyruvate. L-Tyrosine + 2-Oxoglutarate <=> 3-(4-Hydroxyphenyl)pyruvate + L-Glutamate (R00734, EC 2.6.1.1, 2.6.1.9). Catalysed by histidinol-phosphate aminotransferase: Trebr_0668, Trebr_1638; aspartate aminotransferase: Trebr_1512.

Name of this pathway: Tyrosine metabolism - Treponema brennaborense
KEGG pathway tbe00350
Class: Metabolism > Amino acid metabolism
